beta-Alanine metabolism - Pseudomonas hygromyciniae
KEGG pathway phyg00410
Organism: Pseudomonas hygromyciniae (Prokaryotes > Bacteria > other Gammaproteobacteria > Pseudomonas)
Derived from the reference map by orthology, which does not show that the pathway is active here.
Only part of this genome's gene assignments is listed here.
Class: Metabolism > Metabolism of other amino acids

## Reactions
Propenoyl-CoA <=> 3-Hydroxypropionyl-CoA. 3-Hydroxypropionyl-CoA <=> Propenoyl-CoA + H2O (R03045, EC 4.2.1.17). Catalysed by 3-hydroxyacyl-CoA dehydrogenase / enoyl-CoA hydratase / 3-hydroxybutyryl-CoA epimerase / enoyl-CoA isomerase: fadB (JTY93_18150).
3-Oxopropanoate => Acetyl-CoA. 3-Oxopropanoate + CoA + NAD+ <=> Acetyl-CoA + CO2 + NADH + H+ (R00705, EC 1.2.1.18, 1.2.1.27). Catalysed by malonate-semialdehyde dehydrogenase (acetylating) / methylmalonate-semialdehyde dehydrogenase: JTY93_03170.
3-Oxopropanoate => Acetyl-CoA. 3-Oxopropanoate + CoA + NADP+ <=> Acetyl-CoA + CO2 + NADPH + H+ (R00706, EC 1.2.1.18). Catalysed by malonate-semialdehyde dehydrogenase (acetylating) / methylmalonate-semialdehyde dehydrogenase: JTY93_03170.
3-Oxopropanoate <=> beta-Alanine. L-Alanine + 3-Oxopropanoate <=> Pyruvate + beta-Alanine (R00907, EC 2.6.1.18). Catalysed by beta-alanine--pyruvate transaminase: JTY93_03165, JTY93_12580.
beta-Alanine <=> 3-Oxopropanoate. beta-Alanine + 2-Oxoglutarate <=> 3-Oxopropanoate + L-Glutamate (R00908, EC 2.6.1.19). Catalysed by 4-aminobutyrate aminotransferase / (S)-3-amino-2-methylpropionate transaminase / 5-aminovalerate transaminase: JTY93_21190.
5,6-Dihydrouracil <=> Uracil. 5,6-Dihydrouracil + NAD+ <=> Uracil + NADH + H+ (R00977, EC 1.3.1.1). Catalysed by dihydropyrimidine dehydrogenase (NAD+) subunit PreA: preA (JTY93_16270).
5,6-Dihydrouracil <=> 3-Ureidopropionate. 5,6-Dihydrouracil + H2O <=> 3-Ureidopropionate (R02269, EC 3.5.2.2). Catalysed by dihydropyrimidinase: hydA (JTY93_16260).
